# Arginine biosynthesis - Pseudanabaena sp. ABRG5-3
KEGG pathway pser00220
Organism: Pseudanabaena sp. ABRG5-3 (Prokaryotes > Bacteria > Cyanobacteriota > Pseudanabaena)
Projected from a reference pathway through KEGG orthologs, so not all of it need apply to this organism.
Class: Metabolism > Amino acid metabolism

Ornithine-ammonia cycle (module M00978, complete in this genome)
(1) Ammonia => L-Glutamine. ATP + L-Glutamate + Ammonia <=> ADP + Orthophosphate + L-Glutamine (R00253, EC 6.3.1.2). Catalysed by glutamine synthetase: glnA (ABRG53_0397), glnN (ABRG53_1098).
(2) L-Glutamine => Carbamoyl phosphate. 2 ATP + L-Glutamine + HCO3- + H2O <=> 2 ADP + Orthophosphate + L-Glutamate + Carbamoyl phosphate (R00575, EC 6.3.5.5). Catalysed by carbamoyl-phosphate synthase large subunit: carB (ABRG53_1866); carbamoyl-phosphate synthase small subunit: carA (ABRG53_3022).
(3) Carbamoyl phosphate => L-Citrulline. Carbamoyl phosphate + L-Ornithine <=> Orthophosphate + L-Citrulline (R01398, EC 2.1.3.3). Catalysed by ornithine carbamoyltransferase: argF (ABRG53_2664).
(4) L-Citrulline => N-(L-Arginino)succinate. ATP + L-Citrulline + L-Aspartate <=> AMP + Diphosphate + N-(L-Arginino)succinate (R01954, EC 6.3.4.5). Catalysed by argininosuccinate synthase: argG (ABRG53_3505).
(5) N-(L-Arginino)succinate => L-Arginine. N-(L-Arginino)succinate <=> Fumarate + L-Arginine (R01086, EC 4.3.2.1). Catalysed by argininosuccinate lyase: argH (ABRG53_1523).
(6) L-Arginine => CO2 + Ammonia. L-Arginine + 2 H2O <=> L-Ornithine + CO2 + 2 Ammonia (R13308, EC 3.5.3.27). Catalysed by arginine dihydrolase / ornithine cyclodeaminase: ABRG53_1101.

Ornithine biosynthesis, glutamate => ornithine (module M00028, complete in this genome)
(1) L-Glutamate => N-Acetyl-L-glutamate. Acetyl-CoA + L-Glutamate <=> CoA + N-Acetyl-L-glutamate (R00259, EC 2.3.1.1). Catalysed by glutamate N-acetyltransferase / amino-acid N-acetyltransferase: argJ (ABRG53_2632).
(2) N-Acetyl-L-glutamate => N-Acetyl-L-glutamate 5-phosphate. ATP + N-Acetyl-L-glutamate <=> ADP + N-Acetyl-L-glutamate 5-phosphate (R02649, EC 2.7.2.8). Catalysed by acetylglutamate kinase: argB (ABRG53_2281).
(3) N-Acetyl-L-glutamate 5-phosphate => N-Acetyl-L-glutamate 5-semialdehyde. N-Acetyl-L-glutamate 5-semialdehyde + Orthophosphate + NADP+ <=> N-Acetyl-L-glutamate 5-phosphate + NADPH + H+ (R03443, EC 1.2.1.38). Catalysed by N-acetyl-gamma-glutamyl-phosphate reductase: argC (ABRG53_2471).
(4) N-Acetyl-L-glutamate 5-semialdehyde => N-Acetylornithine. N-Acetylornithine + 2-Oxoglutarate <=> N-Acetyl-L-glutamate 5-semialdehyde + L-Glutamate (R02283, EC 2.6.1.11). Catalysed by acetylornithine/N-succinyldiaminopimelate aminotransferase: ABRG53_2467.
(5) N-Acetylornithine <=> L-Ornithine. N-Acetylornithine + L-Glutamate <=> L-Ornithine + N-Acetyl-L-glutamate (R02282, EC 2.3.1.35). Catalysed by glutamate N-acetyltransferase / amino-acid N-acetyltransferase: argJ.

Further reactions
- L-Glutamine => Ammonia. L-Glutamine + H2O <=> L-Glutamate + Ammonia (R00256, EC 3.5.1.2, 6.3.5.5). Catalysed by glutaminase: ABRG53_1631; carbamoyl-phosphate synthase large subunit: carB; carbamoyl-phosphate synthase small subunit: carA; phosphoribosylformylglycinamidine synthase subunit PurQ / glutaminase: purQ (ABRG53_2893).
- Urea => Ammonia + HCO3-. Urea + 2 H2O <=> HCO3- + 2 Ammonia (R13420, EC 3.5.1.5). Catalysed by urease subunit alpha: ureC (ABRG53_1521); urease subunit beta: ureB (ABRG53_1519); urease subunit gamma: ureA (ABRG53_1517).
- 2-Oxoglutarate => L-Glutamate. L-Aspartate + 2-Oxoglutarate <=> Oxaloacetate + L-Glutamate (R00355, EC 2.6.1.1). Catalysed by aspartate aminotransferase: aspC (ABRG53_0135).

Modules complete in this genome
- Ornithine biosynthesis, glutamate => ornithine (M00028)
- Arginine biosynthesis, ornithine => arginine (M00844)
- Ornithine-ammonia cycle (M00978)
